Purine nucleoside salvage in Muribaculum intestinale

Class: Purine metabolism. Proteins placed by automatic annotation (unreviewed entries).

Other members. Genes: A4V02_09270 (A0A1B1SAT8)
